A KEGG organism pathway
Organism: Bradyrhizobium ottawaense (Prokaryotes > Bacteria > Alphaproteobacteria > Bradyrhizobium)
Genes are placed on KEGG's reference pathway by orthology. The organism may not use every step.

[Genes]
  recJ (CIT37_32260): single-stranded-DNA-specific exonuclease RecJ [K07462; EC 3.1.-.-]
  CIT37_30645: single-stranded DNA-binding protein [K03111]
  recF (CIT37_10110): DNA replication/repair protein RecF [K03629]
  recO (CIT37_28815): DNA repair protein RecO [K03584]
  recR (CIT37_08380): recombination mediator RecR [K06187]
  recA (CIT37_25525): recombinase RecA [K03553]
  polA (CIT37_08480): DNA polymerase I [K02335; EC 2.7.7.7]
  ruvA (CIT37_05790): Holliday junction branch migration protein RuvA [K03550]
  ruvB (CIT37_05785): Holliday junction branch migration DNA helicase RuvB [K03551; EC 5.6.2.4]
  ruvC (CIT37_05795): crossover junction endodeoxyribonuclease RuvC [K01159; EC 3.1.21.10]
  recG (CIT37_30905): ATP-dependent DNA helicase RecG [K03655; EC 5.6.2.4]
  dnaE (CIT37_29875): DNA polymerase III subunit alpha [K02337; EC 2.7.7.7]
  dnaN (CIT37_10100): DNA polymerase III subunit beta [K02338; EC 2.7.7.7]
  CIT37_08390: DNA polymerase III subunit gamma/tau [K02343; EC 2.7.7.7]
  holA (CIT37_11270): DNA polymerase III subunit delta [K02340; EC 2.7.7.7]
  CIT37_31310: DNA polymerase III subunit delta' [K02341; EC 2.7.7.7]
  dnaQ (CIT37_11215): DNA polymerase III subunit epsilon [K02342; EC 2.7.7.7]
  CIT37_33510: DNA polymerase III subunit chi [K02339; EC 2.7.7.7]
  CIT37_12225: primosomal protein N' [K04066; EC 5.6.2.4]

The pathway described above: Homologous recombination - Bradyrhizobium ottawaense
KEGG pathway bot03440
Class: Genetic Information Processing > Replication and repair
